MapMan bin: Nutrient uptake > transition metal homeostasis > uptake systems > chelation-based strategy > iron-mobilizing coumarin biosynthesis
Species: Lotus japonicus
Database: MapMan bin assignment (MapMan store resource 543)
Identifier: 25.4.1.2.2
Parent bin: Nutrient uptake > transition metal homeostasis > uptake systems > chelation-based strategy
Child terms with annotated genes: Nutrient uptake > transition metal homeostasis > uptake systems > chelation-based strategy > iron-mobilizing coumarin biosynthesis > feruloyl-CoA 6-hydroxylase (F6H) (2); Nutrient uptake > transition metal homeostasis > uptake systems > chelation-based strategy > iron-mobilizing coumarin biosynthesis > coumarin synthase (COSY) (1); Nutrient uptake > transition metal homeostasis > uptake systems > chelation-based strategy > iron-mobilizing coumarin biosynthesis > scopoletin 8-hydroxylase (S8H) (1); Nutrient uptake > transition metal homeostasis > uptake systems > chelation-based strategy > iron-mobilizing coumarin biosynthesis > scopolin-hydrolizing beta-glycosyl hydrolase (BGLU42) (1)

Nutrient uptake > transition metal homeostasis > uptake systems > chelation-based strategy > iron-mobilizing coumarin biosynthesis > feruloyl-CoA 6-hydroxylase (F6H) (2):
lotjagi6g1v0186900_lc lotjagi3g1v0076200

Nutrient uptake > transition metal homeostasis > uptake systems > chelation-based strategy > iron-mobilizing coumarin biosynthesis > coumarin synthase (COSY) (1):
- lotjagi6g1v0325100

Nutrient uptake > transition metal homeostasis > uptake systems > chelation-based strategy > iron-mobilizing coumarin biosynthesis > scopoletin 8-hydroxylase (S8H) (1):
lotjagi3g1v0138900

Nutrient uptake > transition metal homeostasis > uptake systems > chelation-based strategy > iron-mobilizing coumarin biosynthesis > scopolin-hydrolizing beta-glycosyl hydrolase (BGLU42) (1):
lotjagi3g1v0118500
